Organism: Glycine max

Inferred computationally, by protein orthology, from the curated rice pathway; names of forms and residue numbers follow that pathway's proteins.

Steps in order:

1. Activation of E2F:DP complex
Inputs: DP:E2F:RBR
Outputs: DP:E2F + Homologues of Phospho-RBR1
Compartment: nucleoplasm
Catalyst: Phospho-CDKA:CycD, cyclin-dependent protein serine/threonine kinase activity (EC 2.7.11.22)
Where:
  DP:E2F:RBR = complex of Homologues of DP transcription factor, Homologues of E2F1, Homologues of RBR1
  Homologues of DP transcription factor = any of LOC100798342, LOC100797603, LOC100781272, LOC100800599
  Homologues of E2F1 = any of LOC100812368, LOC100819817, LOC100809283, LOC100811762
  Homologues of RBR1 = any of LOC100777805, LOC100777429, LOC100779266
  DP:E2F = complex of Homologues of DP transcription factor, Homologues of E2F1
  Homologues of Phospho-RBR1 = any of phospho-GLYMA_13G192400 (LOC100777805), phospho-GLYMA_04G192200 (LOC100777429), phospho-GLYMA_15G230300 (LOC100779266)
  phospho-GLYMA_13G192400 (LOC100777805): with phosphorylated residue
  phospho-GLYMA_04G192200 (LOC100777429): with phosphorylated residue
  phospho-GLYMA_15G230300 (LOC100779266): with phosphorylated residue
  Phospho-CDKA:CycD = complex of CycD, Homologues of Phospho-CDKA-1
  CycD = any of Homologues of CycD2-1, Homologues of CycD3-2, Homologues of CycD4-1
  Homologues of CycD2-1 = any of LOC100778578, LOC100780369, LOC100775224, LOC100818190
  Homologues of CycD3-2 = any of LOC100795892, LOC100805075, LOC100785030, LOC547740, LOC100802683, LOC100811122, LOC100807175, LOC100782569
  Homologues of CycD4-1 = any of LOC100794010, LOC547739, LOC100800570, LOC100779104, LOC100812660, GLYMA_02G040500, LOC100803873, LOC100792867
  Homologues of Phospho-CDKA-1 = any of phospho-GLYMA_08G078600 (LOC100795755), phospho-GLYMA_05G123500 (LOC100127418), phospho-GLYMA_15G135800 (LOC100782865), phospho-GLYMA_09G030000 (LOC100780359)
  phospho-GLYMA_08G078600 (LOC100795755): with phosphorylated residue
  phospho-GLYMA_05G123500 (LOC100127418): with phosphorylated residue
  phospho-GLYMA_15G135800 (LOC100782865): with phosphorylated residue
  phospho-GLYMA_09G030000 (LOC100780359): with phosphorylated residue

Members (sub-pathways included) (81): GLYMA_02G040500, GLYMA_07G238500, GLYMA_08G333800, GLYMA_09G169100, GLYMA_17G062700, LOC100127418, LOC100306641, LOC100527758, LOC100775224, LOC100777091, LOC100777346, LOC100777429, LOC100777539, LOC100777805, LOC100778578, LOC100779104, LOC100779248, LOC100779266, LOC100779483, LOC100780359, LOC100780369, LOC100780646, LOC100781272, LOC100782175, LOC100782569, LOC100782586, LOC100782819, LOC100782865, LOC100783461, LOC100784116, LOC100784340, LOC100785030, LOC100787290, LOC100787371, LOC100789756, LOC100791302, LOC100792867, LOC100794010, LOC100794021, LOC100795306, LOC100795461, LOC100795599, LOC100795755, LOC100795892, LOC100797368, LOC100797603, LOC100797769, LOC100798342, LOC100798547, LOC100798779, LOC100799144, LOC100799441, LOC100799734, LOC100800570, LOC100800582, LOC100800599, LOC100800649, LOC100802512, LOC100802683, LOC100802903, LOC100803873, LOC100804966, LOC100805075, LOC100805788, LOC100806321, LOC100807175, LOC100808364, LOC100809283, LOC100811122, LOC100811545, LOC100811639, LOC100811762, LOC100812368, LOC100812660, LOC100813006, LOC100814940, LOC100816023, LOC100818190, LOC100819817, LOC547739, LOC547740

Pathway: G1/S transition
Plant Reactome R-GMA-9640887

Part of: Mitosis
Child pathways:
- Assembly of pre-replication complex (followed by: Activation of pre-replication complex)
- Activation of pre-replication complex